Organism: Paenibacillus rhizosphaerae. Proteins placed by automatic annotation (unreviewed entries).

Sub-pathway: chorismate from D-erythrose 4-phosphate and phosphoenolpyruvate
Step 2 of 7: 3-dehydroquinate synthase (EC 4.2.3.4). Genes: aroB (BK138_13780, A0A1R1EVJ9)
  7-phospho-2-dehydro-3-deoxy-D-arabino-heptonate = 3-dehydroquinate + phosphate [RHEA:21968]
Step 3 of 7: 3-dehydroquinate dehydratase (EC 4.2.1.10). Genes: aroQ (BK138_13185, A0A1R1EUT4)
  3-dehydroquinate = 3-dehydroshikimate + H2O [RHEA:21096]
Step 4 of 7: shikimate dehydrogenase (NADP(+)) (EC 1.1.1.25). Genes: aroE (BK138_11620, A0A1R1EUA5)
  shikimate + NADP(+) = 3-dehydroshikimate + NADPH + H(+) [RHEA:17737]
Step 5 of 7: shikimate kinase (EC 2.7.1.71). Genes: aroK (BK138_12580, A0A1R1EVA3)
  shikimate + ATP = 3-phosphoshikimate + ADP + H(+) [RHEA:13121]
Step 6 of 7: 3-phosphoshikimate 1-carboxyvinyltransferase (EC 2.5.1.19). Genes: aroA (BK138_12590, A0A1R1EUI4)
  3-phosphoshikimate + phosphoenolpyruvate = 5-O-(1-carboxyvinyl)-3-phosphoshikimate + phosphate [RHEA:21256]
Step 7 of 7: chorismate synthase (EC 4.2.3.5). Genes: aroC (BK138_18325, A0A1R1EPL2), aroC (BK138_13775, A0A1R1EV63)
  5-O-(1-carboxyvinyl)-3-phosphoshikimate = chorismate + phosphate [RHEA:21020]

Pathway: chorismate biosynthesis (metabolic intermediate biosynthesis) in Paenibacillus rhizosphaerae.
